EMBL GEMs Oceanicella actignis CGMCC 1 10808: Tyrosine, Tryptophan, and Phenylalanine Metabolism
Organism: Oceanicella actignis CGMCC 1 10808
21 reactions and 26 genes.
The model file names no subsystems; reactions are grouped by the subsystem or pathway that their identifiers have in BiGG, VMH, KEGG or MetaCyc, so a group may be only a fragment of its pathway.

reaction | equation | compartment | EC | gene rule | PMID
3-deoxy-D-arabino-heptulosonate 7-phosphate synthetase | D-Erythrose 4-phosphate + H2O + Phosphoenolpyruvate -> 2-Dehydro-3-deoxy-D-arabino-heptonate 7-phosphate + Phosphate | cytosol | 2.5.1.54 | WP_072746227.1 | -
3-dehydroquinate synthase | 2-Dehydro-3-deoxy-D-arabino-heptonate 7-phosphate -> 3-Dehydroquinate + Phosphate | cytosol | 4.2.3.4 | WP_072745859.1 or WP_091764139.1 | -
3-dehydroquinate dehydratase, irreversible | 3-Dehydroquinate -> 3-Dehydroshikimate + H2O | cytosol | 4.2.1.10 | WP_072746017.1 | -
Shikimate dehydrogenase | 3-Dehydroshikimate + H+ + NADPH <-> NADP+ + Shikimate | cytosol | 1.1.1.282 | WP_072747018.1 | -
Shikimate kinase | ATP + Shikimate -> ADP + H+ + Shikimate 5-phosphate | cytosol | 2.7.1.71 | WP_091764139.1 | -
3-phosphoshikimate 1-carboxyvinyltransferase | Phosphoenolpyruvate + Shikimate 5-phosphate <-> 5-O-(1-Carboxyvinyl)-3-phosphoshikimate + Phosphate | cytosol | 2.5.1.19 | WP_072746470.1 | -
Chorismate synthase | 5-O-(1-Carboxyvinyl)-3-phosphoshikimate -> Chorismate + Phosphate | cytosol | 4.2.3.5 | WP_072747315.1 | -
Anthranilate synthase | Chorismate + L-Glutamine -> Anthranilate + L-Glutamate + H+ + Pyruvate | cytosol | 4.1.3.27 | WP_083581085.1 or (WP_072745841.1 and WP_072745843.1) | -
Anthranilate phosphoribosyltransferase | Anthranilate + 5-Phospho-alpha-D-ribose 1-diphosphate -> Diphosphate + N-(5-Phospho-D-ribosyl)anthranilate | cytosol | 2.4.2.18 | WP_072745844.1 or WP_072745974.1 | -
Phosphoribosylanthranilate isomerase (irreversible) | N-(5-Phospho-D-ribosyl)anthranilate -> 1-(2-Carboxyphenylamino)-1-deoxy-D-ribulose 5-phosphate | cytosol | 5.3.1.24 | WP_072746464.1 | -
Indole-3-glycerol-phosphate synthase | 1-(2-Carboxyphenylamino)-1-deoxy-D-ribulose 5-phosphate + H+ -> C'-(3-Indolyl)-glycerol 3-phosphate + CO2 + H2O | cytosol | 4.1.1.48 | WP_072745845.1 | -
Tryptophan synthase (indoleglycerol phosphate) | C'-(3-Indolyl)-glycerol 3-phosphate + L-Serine -> Glyceraldehyde 3-phosphate + H2O + L-Tryptophan | cytosol | 4.2.1.20 | WP_072746461.1 and WP_072746463.1 | -
Tryptophan synthase (indoleglycerol phosphate) | C'-(3-Indolyl)-glycerol 3-phosphate -> Glyceraldehyde 3-phosphate + Indole | cytosol | 4.2.1.20 | WP_072746461.1 | -
Tryptophan synthase (indole) | Indole + L-Serine -> H2O + L-Tryptophan | cytosol | 4.2.1.20 | WP_072746463.1 | -
Phenylalanine transaminase | 2-Oxoglutarate + L-Phenylalanine <-> L-Glutamate + Phenylpyruvate | cytosol | 2.6.1.9 | WP_072745838.1 or WP_072746478.1 or WP_072747062.1 or WP_072747217.1 or WP_072747303.1 or WP_072748237.1 | -
Tyrosine transaminase | 2-Oxoglutarate + L-Tyrosine <-> 3-(4-Hydroxyphenyl)pyruvate + L-Glutamate | cytosol | 2.6.1.1, 2.6.1.5, 2.6.1.57 | WP_072745838.1 or WP_072746478.1 or WP_072747303.1 or WP_072748237.1 | -
Indolepyruvate ferredoxin oxidoreductase (hydroxyphenylpyvurate) | 3-(4-Hydroxyphenyl)pyruvate + CoA + Ferredoxin (oxidized form 4:2) <-> CO2 + H+ + 4 Hydroxyphenylacetyl CoA C29H42N7O18P3S + Ferredoxin (reduced form 4:2) | cytosol | - | WP_072746205.1 and WP_091764269.1 | -
Indolepyruvate ferredoxin oxidoreductase (phenylpyvurate) | CoA + Phenylpyruvate + Ferredoxin (oxidized form 4:2) <-> CO2 + H+ + Phenylacetyl-CoA + Ferredoxin (reduced form 4:2) | cytosol | - | WP_072746205.1 and WP_091764269.1 | -
Chorismate mutase | Chorismate -> Prephenate | cytosol | 5.4.99.5 | - | -
Prephenate dehydrogenase | NAD+ + Prephenate -> 3-(4-Hydroxyphenyl)pyruvate + CO2 + NADH | cytosol | 1.3.1.12 | WP_072746470.1 or WP_083581182.1 | -
Prephenate dehydratase | H+ + Prephenate -> CO2 + H2O + Phenylpyruvate | cytosol | 4.2.1.91 | WP_072746303.1 | -